Organism: Photobacterium malacitanum. Proteins placed by automatic annotation (unreviewed entries).

Sub-pathway: heme O from protoheme
Step 1 of 1: heme o synthase (EC 2.5.1.141). Genes: cyoE (PMAL9190_01462, A0A1Y6MBT3), ctaB (PMAL9190_02806, A0A1Y6MKI2)
  heme b + (2E,6E)-farnesyl diphosphate + H2O = Fe(II)-heme o + diphosphate [RHEA:28070]

Pathway: heme O biosynthesis (porphyrin-containing compound metabolism) in Photobacterium malacitanum.
